Tricarboxylic acid cycle in Spirosoma foliorum

Class: Carbohydrate metabolism. Proteins placed by automatic annotation (unreviewed entries).

Sub-pathway: (S)-malate from fumarate
Step 1 of 1: fumarate hydratase (EC 4.2.1.2). Genes: fumC (H3H32_15835, A0A7G5H550)
  (S)-malate = fumarate + H2O [RHEA:12460]

Sub-pathway: oxaloacetate from (S)-malate (quinone route)
Step 1 of 1: malate dehydrogenase (quinone) (EC 1.1.5.4). Genes: mqo (H3H32_15640, A0A7G5H521)
  (S)-malate + a quinone = a quinol + oxaloacetate [RHEA:46012]

Sub-pathway: isocitrate from oxaloacetate
Step 1 of 2: citrate synthase (unknown stereospecificity) (EC 2.3.3.16); citrate (Si)-synthase (EC 2.3.3.1). Genes: H3H32_29010 (A0A7G5GSV0)
  oxaloacetate + acetyl-CoA + H2O = citrate + CoA + H(+) [RHEA:16845]
Step 2 of 2: aconitate hydratase (EC 4.2.1.3). Genes: H3H32_12405 (A0A7G5H3D3)
  citrate = D-threo-isocitrate [RHEA:10336]

Sub-pathway: succinate from succinyl-CoA (ligase route)
Step 1 of 1: succinate--CoA ligase (ADP-forming) (EC 6.2.1.5); succinate--CoA ligase (GDP-forming) (EC 6.2.1.4). Genes: sucD (H3H32_20790, A0A7G5GNK1), sucC (H3H32_17890, A0A7G5H684)
  succinate + ATP + CoA = succinyl-CoA + ADP + phosphate [RHEA:17661]
  GTP + succinate + CoA = succinyl-CoA + GDP + phosphate [RHEA:22120]
